Tetrahydrofolate interconversion in Metarhizium hybridum

Class: One-carbon metabolism. Proteins placed by automatic annotation (unreviewed entries).

Member: glycine hydroxymethyltransferase (EC 2.1.2.1). Genes: MAN_08819 (A0A0B4EHJ4), MAN_08487 (A0A0B4EWS1)
  (6R)-5,10-methylene-5,6,7,8-tetrahydrofolate + glycine + H2O = (6S)-5,6,7,8-tetrahydrofolate + L-serine [RHEA:15481]
Member: formate--tetrahydrofolate ligase (EC 6.3.4.3). Genes: MAN_04656 (A0A0B4EWQ7)
  (6S)-5,6,7,8-tetrahydrofolate + formate + ATP = (6R)-10-formyltetrahydrofolate + ADP + phosphate [RHEA:20221]
Other members. Genes: MAN_05189 (A0A0B4EUC6), MAN_06970 (A0A0B4G5W1)
